Organism: Rivibacter subsaxonicus. Proteins placed by automatic annotation (unreviewed entries).

Sub-pathway: 2,5-dioxopentanoate from D-glucarate
Step 1 of 2: glucarate dehydratase (EC 4.2.1.40). Genes: EV670_1783 (A0A4Q7VXI1)
  D-glucarate = 5-dehydro-4-deoxy-D-glucarate + H2O [RHEA:14573]

Pathway: D-glucarate degradation (carbohydrate acid metabolism) in Rivibacter subsaxonicus.
